# Fructose and mannose metabolism - Streptomyces cinereoruber
KEGG pathway scin00051
Organism: Streptomyces cinereoruber (Prokaryotes > Bacteria > Actinomycetota > Streptomyces)
Genes are placed on KEGG's reference pathway by orthology. The organism may not use every step.
Class: Metabolism > Carbohydrate metabolism

[GDP-Man biosynthesis, Fru-6P => GDP-Man (module M01000, complete in this genome)]
(1) D-Fructose 6-phosphate <=> D-Mannose 6-phosphate. D-Mannose 6-phosphate <=> D-Fructose 6-phosphate (R00772, EC 5.3.1.8). Catalysed by mannose-6-phosphate isomerase: CP977_31280, manA (CP977_13435).
(2) D-Mannose 6-phosphate <=> D-Mannose 1-phosphate (R01818, EC 5.4.2.8). Catalysed by phosphomannomutase: CP977_21580, CP977_13450; mannose-1-phosphate guanylyltransferase / phosphomannomutase: CP977_05910.
(3) D-Mannose 1-phosphate => GDP-mannose. GTP + D-Mannose 1-phosphate <=> Diphosphate + GDP-mannose (R00885, EC 2.7.7.13). Catalysed by mannose-1-phosphate guanylyltransferase: CP977_13500; mannose-1-phosphate guanylyltransferase / phosphomannomutase: CP977_05910.

[Further reactions]
* D-Fructose => D-Fructose 6-phosphate. ATP + D-Fructose <=> ADP + D-Fructose 6-phosphate (R00760, EC 2.7.1.4). Catalysed by fructokinase: CP977_03030.
* D-Fructose 6-phosphate => D-Fructose 1,6-bisphosphate. ATP + D-Fructose 6-phosphate <=> ADP + D-Fructose 1,6-bisphosphate (R00756, EC 2.7.1.11). Catalysed by ATP-dependent phosphofructokinase / diphosphate-dependent phosphofructokinase: CP977_23930, CP977_05040.
* D-Fructose 1,6-bisphosphate => D-Fructose 6-phosphate. D-Fructose 1,6-bisphosphate + H2O <=> D-Fructose 6-phosphate + Orthophosphate (R00762, EC 3.1.3.11). Catalysed by fructose-1,6-bisphosphatase II: glpX (CP977_22235).
* D-Fructose 6-phosphate <=> D-Fructose 1,6-bisphosphate. Diphosphate + D-Fructose 6-phosphate <=> Orthophosphate + D-Fructose 1,6-bisphosphate (R00764, EC 2.7.1.90). Catalysed by ATP-dependent phosphofructokinase / diphosphate-dependent phosphofructokinase: CP977_23930, CP977_05040.
* D-Fructose 1,6-bisphosphate <=> D-Glyceraldehyde 3-phosphate. D-Fructose 1,6-bisphosphate <=> Glycerone phosphate + D-Glyceraldehyde 3-phosphate (R01068, EC 4.1.2.13). Catalysed by fructose-bisphosphate aldolase, class II: CP977_32605, CP977_16480.
* D-Glyceraldehyde 3-phosphate <=> Glycerone phosphate (R01015, EC 5.3.1.1). Catalysed by triosephosphate isomerase (TIM): CP977_08665.
* D-Fructose 1-phosphate <=> Glycerone phosphate + D-Glyceraldehyde (R02568, EC 4.1.2.13). Catalysed by fructose-bisphosphate aldolase, class II: CP977_32605, CP977_16480.
* alpha-D-Glucose <=> D-Fructose (R00878, EC 5.3.1.5). Catalysed by xylose isomerase: xylA (CP977_29855).
* D-Allose 6-phosphate <=> D-Allulose 6-phosphate (R09030, EC 5.3.1.6). Catalysed by ribose 5-phosphate isomerase B: CP977_11760.
* D-Mannitol 1-phosphate <=> Mannitol. D-Mannitol 1-phosphate + H2O <=> Mannitol + Orthophosphate (R02167, EC 3.1.3.22). Catalysed by mannitol-1-/sugar-/sorbitol-6-phosphatase: CP977_20090, CP977_10585.

[Modules complete in this genome]
* GDP-Man biosynthesis, Fru-6P => GDP-Man (M01000)
